Organism: Nocardioides mangrovicus. Proteins placed by automatic annotation (unreviewed entries).

Sub-pathway: glycine from L-serine
Step 1 of 1: glycine hydroxymethyltransferase (EC 2.1.2.1). Genes: glyA (D9V37_11705, A0A3L8P2M0)
  (6R)-5,10-methylene-5,6,7,8-tetrahydrofolate + glycine + H2O = (6S)-5,6,7,8-tetrahydrofolate + L-serine [RHEA:15481]

Pathway: glycine biosynthesis (amino-acid biosynthesis) in Nocardioides mangrovicus.
